Target: Chac1
Organism: Rattus norvegicus (translated from human by orthology)
Evidence: text mining, prediction, high-throughput screens or automatic expansion of pathway diagrams; not curated as such by hand
Identifier: B3STU3
Protein name: Glutathione-specific gamma-glutamylcyclotransferase 1

Text-mined or predicted regulation:
Transcription factors without a cited paper, each regulates transcription of Chac1: A0A8I5ZMQ8, E2f4, Egr1, Ets1, Fos, Foxa1, Hnf4a, Tfap2c [PAZAR, DoRothEA confidence D]; Hinfp, Klf1 [ReMap, DoRothEA confidence D]